Pantothenate/CoA biosynthesis in Alkaliflexus Ai-910

Genome GCF_023674465.1 (Bacteroidota); 6 of 13 orthologous groups present.

- PanB, Ketopantoate hydroxymethyltransferase (COG0413; EC 2.1.2.11): M9189_RS03750 (WP_250724693.1, 272 aa)
- PanD, Aspartate 1-decarboxylase (COG0853; EC 4.1.1.11): M9189_RS12440 (WP_250723676.1, 116 aa)
- PanC, Pantothenate synthetase (pantoate--beta-alanine ligase, AMP-forming) (COG0414; EC 6.3.2.1): M9189_RS12445 (WP_250723680.1, 282 aa)
- CoaBC, Phosphopantothenoylcysteine synthetase (COG0452; EC 4.1.1.36;EC 6.3.2.5): M9189_RS08750 (WP_250722422.1, 409 aa)
- CoaD, Phosphopantetheine adenylyltransferase (COG0669; EC 2.7.7.3): M9189_RS01850 (WP_250724219.1, 161 aa)
- CoaE, Dephospho-CoA kinase (COG0237; EC 2.7.1.24): M9189_RS08045 (WP_250722216.1, 200 aa)
Not found in this genome: PanE (COG1893), GadA (COG0076), aPPS (COG1701), CoaA (COG1072), PanK (COG5146), PoK (COG1829), CAB4 (COG1019)
